Organism: Oryza brachyantha
Source: MapMan bin assignment (PLAZA 5.0)

Genes assigned to this bin (1):
- OB06G29950

MapMan bin: Protein homeostasis > ubiquitin-proteasome system > N-degron pathways > Ac/N-degron pathway > Doa10 E3 ubiquitin ligase complex > E3 ubiquitin ligase component Doa10
Identifier: 19.2.1.1.1.1
Parent bin: Protein homeostasis > ubiquitin-proteasome system > N-degron pathways > Ac/N-degron pathway > Doa10 E3 ubiquitin ligase complex
